Fruitfly-GEM: N-glycan metabolism
Organism: Drosophila melanogaster
90 reactions and 51 genes.

- de-Fuc form of PA6 (wo peptide linkage) + H2O => de-Fuc, GlcNAc removed PA6 (wo peptide linkage) + N-acetylglucosamine in the cytosol. Endo-Beta-N-Acetylglucosaminidase (EC 3.2.1.96), encoded by ENGase. PMID 12114544.
- H2O + n2m2nm => n2m2nmn + N-acetylglucosamine in the cytosol. Endo-Beta-N-Acetylglucosaminidase (EC 3.2.1.96), encoded by ENGase. PMID 12114544.
- (alpha-D-Glucosyl)-(alpha-D-mannosyl)8-beta-D-mannosyl-diacetylchitobiosyl-L-asparagine (protein) + H2O => (alpha-D-mannosyl)7-beta-D-mannosyl-diacetylchitobiosyl-L-asparagine, isoform A (protein) + Glucose-1,3-Mannose Oligosaccharide in the Golgi apparatus. Endomannosidase (Glc1Man-Producing), Golgi Apparatus, no gene assigned. PMID 11007802, 12770767.
- (alpha-D-mannosyl)7-beta-D-mannosyl-diacetylchitobiosyl-L-asparagine, isoform A (protein) + H2O => (alpha-D-mannosyl)6-beta-D-mannosyl-diacetylchitobiosyl-L-asparagine (protein) (A) + mannose in the Golgi apparatus. mannosyl-oligosaccharide 1,2-alpha-mannosidase (EC 3.2.1.113), encoded by α-Man-Ia or α-Man-Ib.
- (alpha-D-mannosyl)6-beta-D-mannosyl-diacetylchitobiosyl-L-asparagine (protein) (A) + H2O => (alpha-D-mannosyl)5-beta-D-mannosyl-diacetylchitobiosyl-L-asparagine (protein) (C) + mannose in the Golgi apparatus. mannosyl-oligosaccharide 1,2-alpha-mannosidase (EC 3.2.1.113), encoded by α-Man-Ia or α-Man-Ib.
- (alpha-D-mannosyl)5-beta-D-mannosyl-diacetylchitobiosyl-L-asparagine (protein) (C) + H2O => (alpha-D-mannosyl)4-beta-D-mannosyl-diacetylchitobiosyl-L-asparagine (protein) + mannose in the Golgi apparatus. mannosyl-oligosaccharide 1,2-alpha-mannosidase (EC 3.2.1.113), encoded by α-Man-Ia or α-Man-Ib.
- (alpha-D-mannosyl)4-beta-D-mannosyl-diacetylchitobiosyl-L-asparagine (protein) + UDP-N-acetylglucosamine => H+ + nm4masn + UDP in the Golgi apparatus. alpha-1,3-mannosyl-glycoprotein 2-beta-N-acetylglucosaminyltransferase (EC 2.4.1.101), encoded by Mgat1.
- 2 H2O + nm4masn => 2 mannose + nm2masn in the Golgi apparatus. mannosyl-oligosaccharide 1,3-1,6-alpha-mannosidase (nm4masn) (EC 3.2.1.114), encoded by α-Man-IIa.
- nm2masn + UDP-N-acetylglucosamine => H+ + n2m2masn + UDP in the Golgi apparatus. alpha-1,6-mannosyl-glycoprotein 2-beta-N-acetylglucosaminyltransferase (nm2masn) (EC 2.4.1.143), encoded by Mgat2.
- n2m2masn + UDP-N-acetylglucosamine => H+ + n2m2nmasn + UDP in the Golgi apparatus. beta-1,4-mannosyl-glycoprotein 4-beta-N-acetylglucosaminyltransferase (n2m2masn) (EC 2.4.1.144), encoded by Mgat3.
- n2m2masn + UDP-N-acetylglucosamine => G00020 + H+ + UDP in the Golgi apparatus. n2m2masn to G00020 conversion (EC 2.4.1.145), encoded by Mgat4a or Mgat4b.
- GDP-L-fucose + n2m2masn => fn2m2masn + GDP + H+ in the Golgi apparatus. fucosyltransferase (GDP-L-fucose) (EC 2.4.1.68), encoded by FucT6.
- fn2m2masn + 2 UDP-galactose => 2 H+ + l2fn2m2masn + 2 UDP in the Golgi apparatus. beta-N-acetylglucosaminylglycopeptide beta-1,4-galactosyltransferase (fn2m2masn) (EC 2.4.1.38), encoded by β4GalNAcTA or β4GalNAcTB.
- 2 CMP-N-acetylneuraminate + l2fn2m2masn => 2 CMP + 2 H+ + PA6 in the Golgi apparatus. beta-galactoside alpha-(2,6)-sialyltransferase (CMP-N-acetylneuraminate) (EC 2.4.3.1), encoded by SiaT.
- n2m2masn + UDP-N-acetylglucosamine => H+ + n3m2masn + UDP in the Golgi apparatus. n2m2masn to n3m2masn conversion (EC 2.4.1.145), encoded by Mgat4a or Mgat4b.
- (alpha-D-mannosyl)7-beta-D-mannosyl-diacetylchitobiosyl-L-asparagine, isoform A (protein) + H2O => (alpha-D-mannosyl)6-beta-D-mannosyl-diacetylchitobiosyl-L-asparagine (protein) (C) + mannose in the Golgi apparatus. mannosyl-oligosaccharide 1,2-alpha-mannosidase (EC 3.2.1.113), encoded by α-Man-Ia or α-Man-Ib.
- (alpha-D-mannosyl)6-beta-D-mannosyl-diacetylchitobiosyl-L-asparagine (protein) (C) + H2O => (alpha-D-mannosyl)5-beta-D-mannosyl-diacetylchitobiosyl-L-asparagine (protein) (C) + mannose in the Golgi apparatus. mannosyl-oligosaccharide 1,2-alpha-mannosidase (EC 3.2.1.113), encoded by α-Man-Ia or α-Man-Ib.
- (alpha-D-Glucosyl)2-(alpha-D-mannosyl)8-beta-D-mannosyl-diacetylchitobiosyl-L-asparagine (protein) + H2O => (alpha-D-mannosyl)7-beta-D-mannosyl-diacetylchitobiosyl-L-asparagine, isoform A (protein) + (2)[Glucose-1,3]-Mannose Oligosaccharide in the Golgi apparatus. Endomannosidase (Glc2Man-Producing), Golgi Apparatus (EC 3.2.1.96), no gene assigned. PMID 11007802, 12770767.
- (alpha-D-Glucosyl)3-(alpha-D-mannosyl)8-beta-D-mannosyl-diacetylchitobiosyl-L-asparagine (protein) + H2O => (alpha-D-mannosyl)7-beta-D-mannosyl-diacetylchitobiosyl-L-asparagine, isoform A (protein) + Glucose-1,2-(2)[Glucose-1,3]-Mannose Oligosaccharide in the Golgi apparatus. Endomannosidase (Glc3Man-Producing), Golgi Apparatus (EC 3.2.1.96), no gene assigned. PMID 11007802, 12770767.
- glucosyl-(alpha-D-mannosyl)7-beta-D-mannosyl-diacetylchitobiosyl-L-asparagine, isoform C (protein) + H2O => (alpha-D-mannosyl)6-beta-D-mannosyl-diacetylchitobiosyl-L-asparagine (protein) (C) + Glucose-1,3-Mannose Oligosaccharide in the Golgi apparatus. Endomannosidase (M6Masnc-Producing), Golgi Apparatus (EC 3.2.1.96), no gene assigned. PMID 11007802.
- glucosyl-(alpha-D-mannosyl)7-beta-D-mannosyl-diacetylchitobiosyl-L-asparagine, isoform B (protein) + H2O => (alpha-D-mannosyl)6-beta-D-mannosyl-diacetylchitobiosyl-L-asparagine (protein) (B2) + Glucose-1,3-Mannose Oligosaccharide in the Golgi apparatus. Endomannosidase (M6Masnb2-Producing), Golgi Apparatus (EC 3.2.1.96), no gene assigned.
- (alpha-D-mannosyl)6-beta-D-mannosyl-diacetylchitobiosyl-L-asparagine (protein) (B2) + H2O => (alpha-D-mannosyl)5-beta-D-mannosyl-diacetylchitobiosyl-L-asparagine (protein) (B1) + mannose in the Golgi apparatus. mannosyl-oligosaccharide 1,2-alpha-mannosidase (EC 3.2.1.113), encoded by α-Man-Ia or α-Man-Ib.
- (alpha-D-mannosyl)5-beta-D-mannosyl-diacetylchitobiosyl-L-asparagine (protein) (B1) + H2O => (alpha-D-mannosyl)4-beta-D-mannosyl-diacetylchitobiosyl-L-asparagine (protein) + mannose in the Golgi apparatus. mannosyl-oligosaccharide 1,2-alpha-mannosidase (EC 3.2.1.113), encoded by α-Man-Ia or α-Man-Ib.
- (alpha-D-mannosyl)6-beta-D-mannosyl-diacetylchitobiosyl-L-asparagine (protein) (B2) + H2O => (alpha-D-mannosyl)5-beta-D-mannosyl-diacetylchitobiosyl-L-asparagine (protein) (B2) + mannose in the Golgi apparatus. mannosyl-oligosaccharide 1,2-alpha-mannosidase (EC 3.2.1.113), encoded by α-Man-Ia or α-Man-Ib.
- (alpha-D-mannosyl)5-beta-D-mannosyl-diacetylchitobiosyl-L-asparagine (protein) (B2) + H2O => (alpha-D-mannosyl)4-beta-D-mannosyl-diacetylchitobiosyl-L-asparagine (protein) + mannose in the Golgi apparatus. mannosyl-oligosaccharide 1,2-alpha-mannosidase (EC 3.2.1.113), encoded by α-Man-Ia or α-Man-Ib.
- glucosyl-(alpha-D-mannosyl)6-beta-D-mannosyl-diacetylchitobiosyl-L-asparagine (protein) + H2O => (alpha-D-mannosyl)5-beta-D-mannosyl-diacetylchitobiosyl-L-asparagine (protein) (B1) + Glucose-1,3-Mannose Oligosaccharide in the Golgi apparatus. Endomannosidase (M5Masnb1-Producing), Golgi Apparatus (EC 3.2.1.96), no gene assigned.
- dimethylallyl-PP + farnesyl-PP => PPi + trans,trans,cis-geranyl-geranyl-pp in the cytosol. (2E,6E)-farnesyl diphosphate synthase (dimethylallyl-PP) (EC 2.5.1.10), encoded by qm or Fpps. PMID 9741684, 9054372.
- 16 isopentenyl-pPP + trans,trans,cis-geranyl-geranyl-pp => dehydrodolichol-diphosphate + 16 PPi in the cytosol. dehydrodolichyl diphosphate synthase subunit (isopentenyl-pPP) (EC 2.5.1.87), encoded by Dhdds.
- dehydrodolichol-diphosphate + H2O => dehydrodolichol-phosphate + H+ + Pi in the cytosol. dehydrodolichol-diphosphate hydrolysis, no gene assigned.
- dehydrodolichol-phosphate + H2O => dehydrodolichol + Pi in the cytosol. dehydrodolichol-phosphate hydrolysis, no gene assigned.
- dehydrodolichol + H+ + NADPH => dolichol + NADP+ in the cytosol. dehydrodolichol reduction, no gene assigned.
- dolichol [endoplasmic reticulum] <=> dolichol [cytosol]. Dolichol Diffusion, Human (Uterus) (EC 3.6.1.43), no gene assigned.
- CTP + dolichol => CDP + dolichyl-phosphate + H+ in the cytosol. CTP:dolichol O-phosphotransferase (EC 2.7.1.108), encoded by Dolk.
- dolichyl-phosphate + UDP-glucose => dolichyl-D-glucosyl-phosphate + UDP in the cytosol. UDPglucose:Dolichyl-Phosphate Beta-D-Glucosyltransferase (Liver) (EC 2.4.1.117), encoded by wol. PMID 8280060.
- dolichyl-D-glucosyl-phosphate [cytosol] => dolichyl-D-glucosyl-phosphate [endoplasmic reticulum]. Dolichyl Beta-D-Glucosyl Phosphate Flippase (Liver), no gene assigned. PMID 12137737.
- dolichyl-D-glucosyl-phosphate + G00007 => dolichyl-phosphate + G10598 + H+ in the endoplasmic reticulum. ALG6 alpha-1,3-glucosyltransferase (EC 2.4.1.267), encoded by gny.
- dolichyl-phosphate + H2O => dolichol + Pi in the endoplasmic reticulum. ALG10 alpha-1,2-glucosyltransferase (dolichyl-phosphate) (EC 2.4.1.256), encoded by Alg10.
- dolichyl-phosphate + UDP-glucose => dolichyl-D-glucosyl-phosphate + UDP in the endoplasmic reticulum. UDPglucose:dolichyl-phosphate beta-D-glucosyltransferase (EC 2.4.1.117), encoded by wol.
- dolichyl-D-glucosyl-phosphate + G10598 => dolichyl-phosphate + G10599 + H+ in the endoplasmic reticulum. ALG8 alpha-1,3-glucosyltransferase (EC 2.4.1.265), encoded by xit.
- dolichyl-D-glucosyl-phosphate + G10599 => (Glc)3 (GlcNAc)2 (Man)9 (PP-Dol)1 + dolichyl-phosphate + H+ in the endoplasmic reticulum. dolichyl-D-glucosyl-phosphate to G00008 conversion (EC 2.4.1.256), encoded by Alg10 or xit.
- (Glc)3 (GlcNAc)2 (Man)9 (PP-Dol)1 + [protein]-L-asparagine => (alpha-D-Glucosyl)3-(alpha-D-mannosyl)8-beta-D-mannosyl-diacetylchitobiosyl-L-asparagine (protein) + dolichyl-diphosphate + H+ in the endoplasmic reticulum. dolichyl-diphosphooligosaccharide-protein glycotransferase (G00008) (EC 2.4.99.18), encoded by (OstΔ and Dad1 and Stt3A and CG33303 and Ost48) or (Ostγ and OstΔ and Dad1 and Stt3B and CG33303 and Ost48).
- (alpha-D-Glucosyl)3-(alpha-D-mannosyl)8-beta-D-mannosyl-diacetylchitobiosyl-L-asparagine (protein) + H2O => (alpha-D-Glucosyl)2-(alpha-D-mannosyl)8-beta-D-mannosyl-diacetylchitobiosyl-L-asparagine (protein) + glucose in the endoplasmic reticulum. mannosyl-oligosaccharide glucosidase (EC 3.2.1.106), encoded by GCS1.
- (alpha-D-Glucosyl)2-(alpha-D-mannosyl)8-beta-D-mannosyl-diacetylchitobiosyl-L-asparagine (protein) + H2O => (alpha-D-Glucosyl)-(alpha-D-mannosyl)8-beta-D-mannosyl-diacetylchitobiosyl-L-asparagine (protein) + glucose in the endoplasmic reticulum. glucosidase II alpha subunit (EC 3.2.1.84), encoded by GCS2α.
- (alpha-D-Glucosyl)-(alpha-D-mannosyl)8-beta-D-mannosyl-diacetylchitobiosyl-L-asparagine (protein) + H2O => glucosyl-(alpha-D-mannosyl)7-beta-D-mannosyl-diacetylchitobiosyl-L-asparagine, isoform C (protein) + mannose in the endoplasmic reticulum. (alpha-D-Glucosyl)-(alpha-D... hydrolysis, no gene assigned.
- glucosyl-(alpha-D-mannosyl)7-beta-D-mannosyl-diacetylchitobiosyl-L-asparagine, isoform C (protein) + H2O => glucosyl-(alpha-D-mannosyl)6-beta-D-mannosyl-diacetylchitobiosyl-L-asparagine (protein) + mannose in the endoplasmic reticulum. mannosyl-oligosaccharide 1,2-alpha-mannosidase (EC 3.2.1.113), encoded by α-Man-Ia or α-Man-Ib.
- (alpha-D-Glucosyl)-(alpha-D-mannosyl)8-beta-D-mannosyl-diacetylchitobiosyl-L-asparagine (protein) + H2O => glucosyl-(alpha-D-mannosyl)7-beta-D-mannosyl-diacetylchitobiosyl-L-asparagine, isoform B (protein) + mannose in the endoplasmic reticulum. mannosyl-oligosaccharide 1,2-alpha-mannosidase (EC 3.2.1.113), encoded by α-Man-Ia or α-Man-Ib.
- glucosyl-(alpha-D-mannosyl)7-beta-D-mannosyl-diacetylchitobiosyl-L-asparagine, isoform B (protein) + H2O => glucosyl-(alpha-D-mannosyl)6-beta-D-mannosyl-diacetylchitobiosyl-L-asparagine (protein) + mannose in the endoplasmic reticulum. glucosyl-(alpha-D-mannosyl)7... hydrolysis, no gene assigned.
- (alpha-D-Glucosyl)-(alpha-D-mannosyl)8-beta-D-mannosyl-diacetylchitobiosyl-L-asparagine (protein) + H2O => (alpha-D-mannosyl)8-beta-D-mannosyl-diacetylchitobiosyl-L-asparagine (protein) + glucose in the endoplasmic reticulum. (alpha-D-Glucosyl)-(alpha-D... hydrolysis, no gene assigned.
- (alpha-D-mannosyl)8-beta-D-mannosyl-diacetylchitobiosyl-L-asparagine (protein) + H2O => (alpha-D-mannosyl)7-beta-D-mannosyl-diacetylchitobiosyl-L-asparagine, isoform B (protein) + mannose in the endoplasmic reticulum. mannosyl-oligosaccharide 1,2-alpha-mannosidase (EC 3.2.1.113), encoded by α-Man-Ia or α-Man-Ib.
- dolichyl-D-glucosyl-phosphate + H2O => dolichyl-phosphate + glucose + H+ in the endoplasmic reticulum. dolichyl-D-glucosyl-phosphate hydrolysis, no gene assigned.
- dolichyl-phosphate + UDP-N-acetylglucosamine => N-acetyl-D-glucosaminyldiphosphodolichol + UMP in the cytosol. dolichyl-phosphate N-acetylglucosaminephosphotransferase (dolichyl-phosphate) (EC 2.7.8.15), encoded by Alg7.
- N-acetyl-D-glucosaminyldiphosphodolichol + UDP-N-acetylglucosamine => H+ + N,N-chitobiosyldiphosphodolichol + UDP in the cytosol. N-acetylglucosaminyldiphosphodolichol N-acetylglucosaminyltransferase (EC 2.4.1.141), encoded by CG3251 or Alg14.
- GDP-mannose + N,N-chitobiosyldiphosphodolichol => beta-D-mannosyldiacetylchitobiosyldiphosphodolichol + GDP + H+ in the cytosol. ALG1 chitobiosyldiphosphodolichol beta-mannosyltransferase (GDP-mannose) (EC 2.4.1.142), encoded by Alg1.
- beta-D-mannosyldiacetylchitobiosyldiphosphodolichol + GDP-mannose => alpha-D-mannosyl-beta-D-mannosyl-diacetylchitobiosyldiphosphodolichol + GDP + H+ in the cytosol. GDPmannose:glycolipid 1,3-alpha-D-mannosyltransferase (EC 2.4.1.132), encoded by Alg2.
- alpha-D-mannosyl-beta-D-mannosyl-diacetylchitobiosyldiphosphodolichol + GDP-mannose => G00005 + GDP + H+ in the cytosol. ALG2 alpha-1,3/1,6-mannosyltransferase (EC 2.4.1.257), encoded by Alg2.
- G00005 + GDP-mannose => G10526 + GDP + H+ in the cytosol. GDP-mannose:glycolipid 1,2-alpha-D-mannosyltransferase (EC 2.4.1.131), encoded by Alg11.
- G10526 + GDP-mannose => G00006 + GDP + H+ in the cytosol. GDP-mannose:glycolipid 1,2-alpha-D-mannosyltransferase (EC 2.4.1.131), encoded by Alg11.
- dolichyl-phosphate + GDP-mannose => dolichyl-phosphate-D-mannose + GDP in the cytosol. GDPmannose:dolichyl-phosphate O-beta-D-mannosyltransferase (EC 2.4.1.83), encoded by (Dpm1 and Dpm2 and Dpm3) or Alg12.
- dolichyl-phosphate-D-mannose + G00006 => dolichyl-phosphate + G10595 + H+ in the endoplasmic reticulum. ALG3 alpha-1,3-mannosyltransferase (dolichyl-phosphate-D-mannose) (EC 2.4.1.258), encoded by Alg3.
- dolichyl-phosphate-D-mannose + G10595 => dolichyl-phosphate + G10596 + H+ in the endoplasmic reticulum. dolichyl-P-Man:Man6GlcNAc2-PP-dolichol alpha-1,2-mannosyltransferase (EC 2.4.1.259), encoded by (Dpm1 and Dpm2 and Dpm3) or Alg9.
- dolichyl-phosphate-D-mannose + G10596 => dolichyl-phosphate + G10597 + H+ in the endoplasmic reticulum. dolichyl-P-Man:Man7GlcNAc2-PP-dolichol alpha-1,6-mannosyltransferase (EC 2.4.1.260), encoded by Alg12 or Alg3.
- dolichyl-phosphate-D-mannose + G10597 => dolichyl-phosphate + G00007 + H+ in the endoplasmic reticulum. ALG9 alpha-1,2-mannosyltransferase (dolichyl-phosphate-D-mannose) (EC 2.4.1.261), encoded by Alg9.
- (alpha-D-Glucosyl)3-(alpha-D-mannosyl)8-beta-D-mannosyl-diacetylchitobiosyl-L-asparagine (protein) + 4 H2O => (alpha-D-mannosyl)7-beta-D-mannosyl-diacetylchitobiosyl-L-asparagine, isoform A (protein) + 3 glucose + mannose in the Golgi apparatus. (alpha-D-Glucosyl)3-(alpha-D... hydrolysis, no gene assigned.
- (alpha-D-Glucosyl)2-(alpha-D-mannosyl)8-beta-D-mannosyl-diacetylchitobiosyl-L-asparagine (protein) + 3 H2O => (alpha-D-mannosyl)7-beta-D-mannosyl-diacetylchitobiosyl-L-asparagine, isoform A (protein) + 2 glucose + mannose in the Golgi apparatus. (alpha-D-Glucosyl)2-(alpha-D... hydrolysis, no gene assigned.
- (alpha-D-Glucosyl)-(alpha-D-mannosyl)8-beta-D-mannosyl-diacetylchitobiosyl-L-asparagine (protein) + 2 H2O => (alpha-D-mannosyl)7-beta-D-mannosyl-diacetylchitobiosyl-L-asparagine, isoform A (protein) + glucose + mannose in the Golgi apparatus. (alpha-D-Glucosyl)-(alpha-D... hydrolysis, no gene assigned.
- glucosyl-(alpha-D-mannosyl)7-beta-D-mannosyl-diacetylchitobiosyl-L-asparagine, isoform C (protein) + 2 H2O => (alpha-D-mannosyl)6-beta-D-mannosyl-diacetylchitobiosyl-L-asparagine (protein) (C) + glucose + mannose in the Golgi apparatus. glucosyl-(alpha-D-mannosyl)7... hydrolysis, no gene assigned.
- glucosyl-(alpha-D-mannosyl)7-beta-D-mannosyl-diacetylchitobiosyl-L-asparagine, isoform B (protein) + 2 H2O => (alpha-D-mannosyl)6-beta-D-mannosyl-diacetylchitobiosyl-L-asparagine (protein) (B2) + glucose + mannose in the Golgi apparatus. glucosyl-(alpha-D-mannosyl)7... hydrolysis, no gene assigned.
- glucosyl-(alpha-D-mannosyl)6-beta-D-mannosyl-diacetylchitobiosyl-L-asparagine (protein) + 2 H2O => (alpha-D-mannosyl)5-beta-D-mannosyl-diacetylchitobiosyl-L-asparagine (protein) (B1) + glucose + mannose in the Golgi apparatus. glucosyl-(alpha-D-mannosyl)6... hydrolysis, no gene assigned.
- (alpha-D-mannosyl)8-beta-D-mannosyl-diacetylchitobiosyl-L-asparagine (protein) + H2O => (alpha-D-mannosyl)7-beta-D-mannosyl-diacetylchitobiosyl-L-asparagine, isoform A (protein) + mannose in the Golgi apparatus. mannosyl-oligosaccharide 1,2-alpha-mannosidase (EC 3.2.1.113), encoded by α-Man-Ia or α-Man-Ib.
- (alpha-D-mannosyl)8-beta-D-mannosyl-diacetylchitobiosyl-L-asparagine (protein) + H2O => (alpha-D-mannosyl)7-beta-D-mannosyl-diacetylchitobiosyl-L-asparagine, isoform C (protein) + mannose in the Golgi apparatus. mannosyl-oligosaccharide 1,2-alpha-mannosidase (EC 3.2.1.113), encoded by α-Man-Ia or α-Man-Ib.
- (alpha-D-mannosyl)7-beta-D-mannosyl-diacetylchitobiosyl-L-asparagine, isoform C (protein) + H2O => (alpha-D-mannosyl)6-beta-D-mannosyl-diacetylchitobiosyl-L-asparagine (protein) (C) + mannose in the Golgi apparatus. mannosyl-oligosaccharide 1,2-alpha-mannosidase (EC 3.2.1.113), encoded by α-Man-Ia or α-Man-Ib.
- (alpha-D-mannosyl)7-beta-D-mannosyl-diacetylchitobiosyl-L-asparagine, isoform B (protein) + H2O => (alpha-D-mannosyl)6-beta-D-mannosyl-diacetylchitobiosyl-L-asparagine (protein) (B1) + mannose in the Golgi apparatus. mannosyl-oligosaccharide 1,2-alpha-mannosidase (EC 3.2.1.113), encoded by α-Man-Ia or α-Man-Ib.
- (alpha-D-mannosyl)6-beta-D-mannosyl-diacetylchitobiosyl-L-asparagine (protein) (B1) + H2O => (alpha-D-mannosyl)5-beta-D-mannosyl-diacetylchitobiosyl-L-asparagine (protein) (B1) + mannose in the Golgi apparatus. mannosyl-oligosaccharide 1,2-alpha-mannosidase (EC 3.2.1.113), encoded by α-Man-Ia or α-Man-Ib.
- (alpha-D-mannosyl)7-beta-D-mannosyl-diacetylchitobiosyl-L-asparagine, isoform B (protein) + H2O => (alpha-D-mannosyl)6-beta-D-mannosyl-diacetylchitobiosyl-L-asparagine (protein) (B2) + mannose in the Golgi apparatus. mannosyl-oligosaccharide 1,2-alpha-mannosidase (EC 3.2.1.113), encoded by α-Man-Ia or α-Man-Ib.
- G00021 + UDP-N-acetylglucosamine => G00022 + H+ + UDP in the Golgi apparatus. MGAT4 (G00021) (EC 2.4.1.201), encoded by Mgat4b. PMID 10570912.
- H2O + PA6 => 6-deoxy-L-galactose + de-Fuc form of PA6 in the extracellular. alpha-L-fucosidase (PA6) (EC 3.2.1.51), encoded by Fuca.
- H2O + PA6 => 6-deoxy-L-galactose + de-Fuc form of PA6 in the lysosome. alpha-L-fucosidase (PA6) (EC 3.2.1.51), encoded by Fuca.
- de-Fuc form of PA6 + H2O => [protein]-L-asparagine + de-Fuc form of PA6 (wo peptide linkage) in the lysosome. aspartylglucosaminidase (de-Fuc form of PA6) (EC 3.5.1.26), encoded by CG1827.
- de-Fuc form of PA6 (wo peptide linkage) + H2O => de-Fuc, GlcNAc removed PA6 (wo peptide linkage) + N-acetylglucosamine in the lysosome. endo-beta-N-acetylglucosaminidase (de-Fuc form of PA6 (wo peptide linkage)) (EC 3.2.1.96), encoded by ENGase.
- de-Fuc, GlcNAc removed PA6 (wo peptide linkage) + 2 H2O => l2n2m2mn + 2 N-acetylneuraminate in the lysosome. carboxypeptidase C (de-Fuc, GlcNAc removed PA6 (wo peptide linkage)) (EC 3.4.16.5, 3.2.1.18, 3.2.1.23), encoded by Ect3.
- 2 H2O + l2n2m2mn => 2 galactose + n2m2mn in the lysosome. N-acetylgalactosamine-6-sulfatase (l2n2m2mn) (EC 3.1.6.4, 3.2.1.18, 3.2.1.23, 3.4.16.5), encoded by Ect3.
- 2 H2O + n2m2mn => (alpha-D-mannosyl)2-beta-D-mannosyl-N-acetylglucosamine + 2 N-acetylglucosamine in the lysosome. beta-N-acetylhexosaminidase (n2m2mn) (EC 3.2.1.52), encoded by fdl or CG7985.
- (alpha-D-mannosyl)2-beta-D-mannosyl-N-acetylglucosamine + 2 H2O => beta-1,4-mannose-N-acetylglucosamine + 2 mannose in the lysosome. alpha-mannosidase ((alpha-D-mannosyl)2-beta-D-mannosyl-N-acetylglucosamine) (EC 3.2.1.24), encoded by LManI or LManII.
- beta-1,4-mannose-N-acetylglucosamine + H2O => mannose + N-acetylglucosamine in the lysosome. mannosidase beta (beta-1,4-mannose-N-acetylglucosamine) (EC 3.2.1.25), encoded by β-Man.
- H2O + n2m2nmasn => [protein]-L-asparagine + n2m2nm in the lysosome. aspartylglucosaminidase (n2m2nmasn) (EC 3.5.1.26), encoded by CG1827.
- H2O + n2m2nm => n2m2nmn + N-acetylglucosamine in the lysosome. endo-beta-N-acetylglucosaminidase (n2m2nm) (EC 3.2.1.96), encoded by ENGase.
- 3 H2O + n2m2nmn => (alpha-D-mannosyl)2-beta-D-mannosyl-N-acetylglucosamine + 3 N-acetylglucosamine in the lysosome. beta-N-acetylhexosaminidase (n2m2nmn) (EC 3.2.1.52), encoded by fdl or CG7985.
- n4m2masn + UDP-N-acetylglucosamine => H+ + n5m2masn + UDP in the Golgi apparatus. n4m2masn to n5m2masn conversion, no gene assigned.
- farnesyl-PP + isopentenyl-pPP => PPi + trans,trans,cis-geranyl-geranyl-pp in the cytosol. tetrahydrofolate synthase (farnesyl-PP) (EC 6.3.2.17), no gene assigned.
- GDP-L-fucose + 2-2-N-linked-Glycan => GDP + H+ + N4-N-ACETYL-BETA-D-GLUCOSAMINYL-F in the endoplasmic reticulum. MAR15036 (EC 2.4.1.214), encoded by FucTA.

Genes: ENGase, qm, Fpps, wol, Dhdds, Alg10, Dolk, Alg7, CG3251, Alg14, Alg1, Alg2, Alg11, Dpm1, Dpm2, Dpm3, Alg12, Alg3, Alg9, gny, xit, OstΔ, Dad1, Stt3A, CG33303, Ost48, Ostγ, Stt3B, GCS1, GCS2α, α-Man-Ia, α-Man-Ib, Mgat1, α-Man-IIa, Mgat2, Mgat3, Mgat4a, Mgat4b, FucT6, β4GalNAcTA, β4GalNAcTB, SiaT, LManI, LManII, β-Man, CG1827, Ect3, fdl, CG7985, Fuca, FucTA